Lysine biosynthesis - Streptomyces ficellus
KEGG pathway sfic00300
Organism: Streptomyces ficellus (Prokaryotes > Bacteria > Actinomycetota > Streptomyces)
Genes are placed on KEGG's reference pathway by orthology. The organism may not use every step.
Class: Metabolism > Amino acid metabolism

[Lysine biosynthesis, succinyl-DAP pathway, aspartate => lysine (module M00016, complete in this genome)]
1) L-Aspartate => 4-Phospho-L-aspartate. ATP + L-Aspartate <=> ADP + 4-Phospho-L-aspartate (R00480, EC 2.7.2.4). Catalysed by aspartate kinase: EIZ62_14885.
2) 4-Phospho-L-aspartate => L-Aspartate 4-semialdehyde. L-Aspartate 4-semialdehyde + Orthophosphate + NADP+ <=> 4-Phospho-L-aspartate + NADPH + H+ (R02291, EC 1.2.1.11). Catalysed by aspartate-semialdehyde dehydrogenase: EIZ62_14880, EIZ62_22030.
3) L-Aspartate 4-semialdehyde => (2S,4S)-4-Hydroxy-2,3,4,5-tetrahydrodipicolinate. L-Aspartate 4-semialdehyde + Pyruvate <=> (2S,4S)-4-Hydroxy-2,3,4,5-tetrahydrodipicolinate + H2O (R10147, EC 4.3.3.7). Catalysed by 4-hydroxy-tetrahydrodipicolinate synthase: dapA (EIZ62_00135), EIZ62_07065, EIZ62_07830.
4) (2S,4S)-4-Hydroxy-2,3,4,5-tetrahydrodipicolinate => 2,3,4,5-Tetrahydrodipicolinate. 2,3,4,5-Tetrahydrodipicolinate + NAD+ + H2O <=> (2S,4S)-4-Hydroxy-2,3,4,5-tetrahydrodipicolinate + NADH + H+ (R04198, EC 1.17.1.8). Catalysed by 4-hydroxy-tetrahydrodipicolinate reductase: EIZ62_07855. Alternatively: 2,3,4,5-Tetrahydrodipicolinate + NADP+ + H2O <=> (2S,4S)-4-Hydroxy-2,3,4,5-tetrahydrodipicolinate + NADPH + H+ (R04199, EC 1.17.1.8). Catalysed by 4-hydroxy-tetrahydrodipicolinate reductase: EIZ62_07855.
5) 2,3,4,5-Tetrahydrodipicolinate => N-Succinyl-2-L-amino-6-oxoheptanedioate. Succinyl-CoA + 2,3,4,5-Tetrahydrodipicolinate + H2O <=> CoA + N-Succinyl-2-L-amino-6-oxoheptanedioate (R04365, EC 2.3.1.117). Catalysed by 2,3,4,5-tetrahydropyridine-2,6-dicarboxylate N-succinyltransferase: dapD (EIZ62_25620).
6) N-Succinyl-2-L-amino-6-oxoheptanedioate <=> N-Succinyl-LL-2,6-diaminoheptanedioate. N-Succinyl-LL-2,6-diaminoheptanedioate + 2-Oxoglutarate <=> N-Succinyl-2-L-amino-6-oxoheptanedioate + L-Glutamate (R04475, EC 2.6.1.17). Catalysed by acetylornithine/N-succinyldiaminopimelate aminotransferase: EIZ62_27340; N-succinyldiaminopimelate aminotransferase: dapC (EIZ62_15105).
7) N-Succinyl-LL-2,6-diaminoheptanedioate => LL-2,6-Diaminoheptanedioate. N-Succinyl-LL-2,6-diaminoheptanedioate + H2O <=> Succinate + LL-2,6-Diaminoheptanedioate (R02734, EC 3.5.1.18). Catalysed by succinyl-diaminopimelate desuccinylase: EIZ62_11120.
8) LL-2,6-Diaminoheptanedioate <=> meso-2,6-Diaminoheptanedioate (R02735, EC 5.1.1.7). Catalysed by diaminopimelate epimerase: EIZ62_07580.
9) meso-2,6-Diaminoheptanedioate => L-Lysine. meso-2,6-Diaminoheptanedioate <=> L-Lysine + CO2 (R00451, EC 4.1.1.20). Catalysed by diaminopimelate decarboxylase: lysA (EIZ62_09865), EIZ62_19980, EIZ62_22965.

[Lysine biosynthesis, mediated by LysW, 2-aminoadipate => lysine (module M00031, partly present)]
1) L-2-Aminoadipate => LysW-gamma-L-alpha-aminoadipate. L-2-Aminoadipate + alpha-Aminoadipate carrier protein LysW + ATP <=> LysW-gamma-L-alpha-aminoadipate + ADP + Orthophosphate (R09775, EC 6.3.2.43). Catalysed by [lysine-biosynthesis-protein LysW]---L-2-aminoadipate ligase: EIZ62_06125.
2) LysW-gamma-L-alpha-aminoadipate => LysW-gamma-L-alpha-aminoadipyl 6-phosphate. LysW-gamma-L-alpha-aminoadipate + ATP <=> LysW-gamma-L-alpha-aminoadipyl 6-phosphate + ADP (R09776, EC 2.7.2.17). Catalysed by [amino group carrier protein]-L-2-aminoadipate/L-glutamate 6-kinase: EIZ62_06080.
3) LysW-gamma-L-alpha-aminoadipyl 6-phosphate => LysW-gamma-L-alpha-aminoadipate 6-semialdehyde. LysW-gamma-L-alpha-aminoadipyl 6-phosphate + NADPH + H+ <=> LysW-gamma-L-alpha-aminoadipate 6-semialdehyde + NADP+ + Orthophosphate (R09777, EC 1.2.1.103). Catalysed by [amino group carrier protein]-6-phospho-L-2-aminoadipate/5-phospho-L-glutamate reductase: EIZ62_06085.
4) LysW-gamma-L-alpha-aminoadipate 6-semialdehyde => LysW-gamma-L-lysine. Reaction R09778. No gene is listed for this step.
5) LysW-gamma-L-lysine => L-Lysine. LysW-gamma-L-lysine + H2O <=> L-Lysine + alpha-Aminoadipate carrier protein LysW (R09779, EC 3.5.1.130). Catalysed by [amino group carrier protein]-lysine/ornithine hydrolase: EIZ62_06130.

[Further reactions]
* meso-2,6-Diaminoheptanedioate => UDP-N-acetylmuramoyl-L-alanyl-gamma-D-glutamyl-meso-2,6-diaminopimelate. ATP + UDP-N-acetylmuramoyl-L-alanyl-D-glutamate + meso-2,6-Diaminoheptanedioate <=> ADP + Orthophosphate + UDP-N-acetylmuramoyl-L-alanyl-gamma-D-glutamyl-meso-2,6-diaminopimelate (R02788, EC 6.3.2.13). Catalysed by UDP-N-acetylmuramoyl-L-alanyl-D-glutamate--2,6-diaminopimelate ligase: EIZ62_24680.
* UDP-N-acetylmuramoyl-L-alanyl-gamma-D-glutamyl-meso-2,6-diaminopimelate => UDP-N-acetylmuramoyl-L-alanyl-D-glutamyl-6-carboxy-L-lysyl-D-alanyl-D-alanine. ATP + UDP-N-acetylmuramoyl-L-alanyl-gamma-D-glutamyl-meso-2,6-diaminopimelate + D-Alanyl-D-alanine <=> ADP + Orthophosphate + UDP-N-acetylmuramoyl-L-alanyl-D-glutamyl-6-carboxy-L-lysyl-D-alanyl-D-alanine (R04617, EC 6.3.2.10). Catalysed by UDP-N-acetylmuramoyl-tripeptide--D-alanyl-D-alanine ligase: murF (EIZ62_24685).
* L-Homoserine <=> L-Aspartate 4-semialdehyde. L-Homoserine + NAD+ <=> L-Aspartate 4-semialdehyde + NADH + H+ (R01773, EC 1.1.1.3). Catalysed by homoserine dehydrogenase: EIZ62_09860.
* L-Homoserine <=> L-Aspartate 4-semialdehyde. L-Homoserine + NADP+ <=> L-Aspartate 4-semialdehyde + NADPH + H+ (R01775, EC 1.1.1.3). Catalysed by homoserine dehydrogenase: EIZ62_09860.

[Other genes on the map]
* lysW (EIZ62_06090): lysine biosynthesis protein LysW [K05826]

[Modules complete in this genome]
* Lysine biosynthesis, succinyl-DAP pathway, aspartate => lysine (M00016)
